EMBL GEMs Streptomyces oceani SCSIO 02100: Glycine and Serine Metabolism
Organism: Streptomyces oceani SCSIO 02100
11 reactions and 20 genes.
The model file names no subsystems; reactions are grouped by the subsystem or pathway that their identifiers have in BiGG, VMH, KEGG or MetaCyc, so a group may be only a fragment of its pathway.

1. D-serine dehydrogenase (DSERDHr)
   NADP+ + D-Serine <=> 2-Aminomalonate semialdehyde + H+ + NADPH  (cytosol)
   Genes: WP_070196723.1

2. L-serine dehydrogenase (LSERDHr), EC 1.1.1.276
   NADP+ + L-Serine <=> 2-Aminomalonate semialdehyde + H+ + NADPH  (cytosol)
   Genes: WP_070194938.1 or WP_070196723.1

3. Glycerate kinase (GLYCK2), EC 2.7.1.31
   ATP + (R)-Glycerate => D-Glycerate 2-phosphate + ADP + H+  (cytosol)
   Genes: WP_070195967.1 or WP_070197479.1

4. Phosphoglycerate dehydrogenase (PGCD), EC 1.1.1.95
   3-Phospho-D-glycerate + NAD+ => 3-Phosphohydroxypyruvate + H+ + NADH  (cytosol)
   Genes: WP_070194996.1

5. Phosphoserine transaminase (PSERT), EC 2.6.1.52
   3-Phosphohydroxypyruvate + L-Glutamate => 2-Oxoglutarate + O-Phospho-L-serine  (cytosol)
   Genes: WP_070195277.1

6. Phosphoserine phosphatase (L-serine) (PSP_L), EC 3.1.3.3
   H2O + O-Phospho-L-serine => Phosphate + L-Serine  (cytosol)
   Genes: WP_070196615.1 or WP_070197684.1

7. Glycine hydroxymethyltransferase, reversible (GHMT2r), EC 2.1.2.1
   L-Serine + 5,6,7,8-Tetrahydrofolate <=> Glycine + H2O + 5,10-Methylenetetrahydrofolate  (cytosol)
   Genes: WP_070194918.1

8. Glycine C-acetyltransferase (GLYAT), EC 2.3.1.37
   Acetyl-CoA + Glycine <=> L-2-Amino-3-oxobutanoate + CoA  (cytosol)
   Genes: WP_070195838.1 or WP_070196613.1 or WP_070197398.1

9. L-serine deaminase (SERD_L), EC 4.3.1.19
   L-Serine => Ammonium + Pyruvate  (cytosol)
   Genes: WP_070194919.1 or WP_070196380.1

10. Sarcosine oxidase (SARCOX), EC 1.5.3.1
   H2O + O2 + Sarcosine => Formaldehyde + Glycine + Hydrogen peroxide  (cytosol)
   Genes: WP_070195086.1 and WP_070195087.1 and WP_070195088.1 and WP_079166212.1

11. L-threonine dehydrogenase (THRD), EC 1.1.1.103
   NAD+ + L-Threonine => L-2-Amino-3-oxobutanoate + H+ + NADH  (cytosol)
   Genes: WP_070195839.1 or WP_070195940.1

Genes: WP_070196723.1, WP_070194918.1, WP_070195838.1, WP_070196613.1, WP_070197398.1, WP_070195967.1, WP_070197479.1, WP_070194938.1, WP_070194996.1, WP_070195277.1, WP_070196615.1, WP_070197684.1, WP_070195086.1, WP_070195087.1, WP_070195088.1, WP_079166212.1, WP_070194919.1, WP_070196380.1, WP_070195839.1, WP_070195940.1